A KEGG organism pathway
Organism: Tetrahymena thermophila (Eukaryotes > Protists > Alveolates > Ciliates)
The steps and any description are KEGG's general ones. This genome's genes are matched to them by orthology.

[Interactions and regulation (reference wiring, genes placed by orthology)]
  TTHERM_00773790 [RAD50] binds TTHERM_00721450 [MRE11].

[Genes]
  TTHERM_00773790: DNA repair protein RAD50, putative [K10866; EC 3.6.-.-]
  TTHERM_00721450: ser/thr phosphatase family protein [K10865]
  TTHERM_00227230: DSS1/SEM1 family protein [K10881]
  TTHERM_00106890: replication protein complex A largest subunit [K07466]
  TTHERM_00142330: DNA repair RAD51-like protein [K04482]
  TTHERM_00237490: SNF2 family amine-terminal protein [K10877; EC 5.6.2.-]
  TTHERM_00444660: DNA polymerase family B exonuclease domain protein [K02327; EC 2.7.7.7]
  TTHERM_00636920: DNA polymerase type-B family protein [K02327; EC 2.7.7.7]
  TTHERM_00691170: DNA polymerase epsilon subunit B [K02328]
  TTHERM_01030000: ATP-dependent DNA helicase, RecQ family protein [K10901; EC 5.6.2.4]
  TTHERM_00216140: DNA topoisomerase [K03165; EC 5.6.2.1]
  TTHERM_00464990: DNA topoisomerase I [K03165; EC 5.6.2.1]
  TTHERM_00465030: DNA topoisomerase I [K03165; EC 5.6.2.1]
  TTHERM_00497920: DNA topoisomerase I [K03165; EC 5.6.2.1]
  TTHERM_01262890: DNA topoisomerase I [K03165; EC 5.6.2.1]

Name of this pathway: Homologous recombination - Tetrahymena thermophila
KEGG pathway tet03440
Class: Genetic Information Processing > Replication and repair

Homologous recombination (HR) is essential for the accurate repair of DNA double-strand breaks (DSBs), potentially lethal lesions. HR takes place in the late S-G2 phase of the cell cycle and involves the generation of a single-stranded region of DNA, followed by strand invasion, formation of a Holliday junction, DNA synthesis using the intact strand as a template, branch migration and resolution. It is investigated that RecA/Rad51 family proteins play a central role. The breast cancer susceptibility protein Brca2 and the RecQ helicase BLM (Bloom syndrome mutated) are tumor suppressors that maintain genome integrity, at least in part, through HR.
